A KEGG organism pathway
Organism: Sphingomonas psychrotolerans (Prokaryotes > Bacteria > Alphaproteobacteria > Sphingomonas)
Derived from the reference map by orthology, which does not show that the pathway is active here.

[Genes]
* CVN68_04255: 5-formyltetrahydrofolate cyclo-ligase [K01934; EC 6.3.3.2]
* CVN68_12810: dihydrofolate reductase [K00287; EC 1.5.1.3]
* glyA (CVN68_15525): serine hydroxymethyltransferase [K00600; EC 2.1.2.1]
* CVN68_12800: thymidylate synthase [K00560; EC 2.1.1.45]
* metH (CVN68_11095): methionine synthase [K00548; EC 2.1.1.13]
* CVN68_11100: 5-methyltetrahydrofolate--homocysteine methyltransferase [K00548; EC 2.1.1.13]

The pathway described above: Folate transport and metabolism - Sphingomonas psychrotolerans
KEGG pathway sphc04981
Class: Organismal Systems > Digestive system
